Organism: Pedionomus torquatus. Proteins placed by automatic annotation (unreviewed entries).

Member: 3-hydroxyacyl-[acyl-carrier-protein] dehydratase (EC 4.2.1.59); 3-oxoacyl-[acyl-carrier-protein] reductase (EC 1.1.1.100); beta-ketoacyl-[acyl-carrier-protein] synthase I (EC 2.3.1.41); [acyl-carrier-protein] S-malonyltransferase (EC 2.3.1.39); enoyl-[acyl-carrier-protein] reductase (NADPH, Re-specific) (EC 1.3.1.39); enoyl-[acyl-carrier-protein] reductase (EC 1.3.1.104); oleoyl-[acyl-carrier-protein] hydrolase (EC 3.1.2.14); [acyl-carrier-protein] S-acetyltransferase (EC 2.3.1.38). Genes: Fasn (PEDTOR_R06993, A0A7K6N1F5)
  a (3R)-hydroxyacyl-[ACP] = a (2E)-enoyl-[ACP] + H2O [RHEA:13097]
  (3R)-hydroxydecanoyl-[ACP] = (2E)-decenoyl-[ACP] + H2O [RHEA:41860]
  a (3R)-hydroxyacyl-[ACP] + NADP(+) = a 3-oxoacyl-[ACP] + NADPH + H(+) [RHEA:17397]
  a fatty acyl-[ACP] + malonyl-[ACP] + H(+) = a 3-oxoacyl-[ACP] + holo-[ACP] + CO2 [RHEA:22836]
  holo-[ACP] + malonyl-CoA = malonyl-[ACP] + CoA [RHEA:41792]
  tetradecanoyl-[ACP] + malonyl-[ACP] + H(+) = 3-oxohexadecanoyl-[ACP] + holo-[ACP] + CO2 [RHEA:41900]
  decanoyl-[ACP] + malonyl-[ACP] + H(+) = 3-oxododecanoyl-[ACP] + holo-[ACP] + CO2 [RHEA:41868]
  dodecanoyl-[ACP] + malonyl-[ACP] + H(+) = 3-oxotetradecanoyl-[ACP] + holo-[ACP] + CO2 [RHEA:41884]
  hexanoyl-[ACP] + malonyl-[ACP] + H(+) = 3-oxooctanoyl-[ACP] + holo-[ACP] + CO2 [RHEA:41836]
  octanoyl-[ACP] + malonyl-[ACP] + H(+) = 3-oxodecanoyl-[ACP] + holo-[ACP] + CO2 [RHEA:41852]
  butanoyl-[ACP] + malonyl-[ACP] + H(+) = 3-oxohexanoyl-[ACP] + holo-[ACP] + CO2 [RHEA:41820]
  a 2,3-saturated acyl-[ACP] + NADP(+) = a (2E)-enoyl-[ACP] + NADPH + H(+) [RHEA:22564]
  (3R)-hydroxyhexadecanoyl-[ACP] = (2E)-hexadecenoyl-[ACP] + H2O [RHEA:41908]
  (3R)-hydroxybutanoyl-[ACP] = (2E)-butenoyl-[ACP] + H2O [RHEA:41808]
  (3R)-hydroxytetradecanoyl-[ACP] = (2E)-tetradecenoyl-[ACP] + H2O [RHEA:41892]
  (3R)-hydroxyhexanoyl-[ACP] = (2E)-hexenoyl-[ACP] + H2O [RHEA:41828]
  3-oxodecanoyl-[ACP] + NADPH + H(+) = (3R)-hydroxydecanoyl-[ACP] + NADP(+) [RHEA:41856]
  3-oxooctanoyl-[ACP] + NADPH + H(+) = (3R)-hydroxyoctanoyl-[ACP] + NADP(+) [RHEA:41840]
  3-oxohexanoyl-[ACP] + NADPH + H(+) = (3R)-hydroxyhexanoyl-[ACP] + NADP(+) [RHEA:41824]
  hexadecanoyl-[ACP] + malonyl-[ACP] + H(+) = 3-oxooctadecanoyl-[ACP] + holo-[ACP] + CO2 [RHEA:41916]
  3-oxobutanoyl-[ACP] + NADPH + H(+) = (3R)-hydroxybutanoyl-[ACP] + NADP(+) [RHEA:41804]
  (2E)-butenoyl-[ACP] + NADPH + H(+) = butanoyl-[ACP] + NADP(+) [RHEA:41812]
  3-oxohexadecanoyl-[ACP] + NADPH + H(+) = (3R)-hydroxyhexadecanoyl-[ACP] + NADP(+) [RHEA:41904]
  (3R)-hydroxyoctanoyl-[ACP] = (2E)-octenoyl-[ACP] + H2O [RHEA:41844]
  (3R)-hydroxydodecanoyl-[ACP] = (2E)-dodecenoyl-[ACP] + H2O [RHEA:41876]
  hexadecanoyl-[ACP] + H2O = hexadecanoate + holo-[ACP] + H(+) [RHEA:41932]
  tetradecanoyl-[ACP] + H2O = tetradecanoate + holo-[ACP] + H(+) [RHEA:30123]
  (2E)-hexenoyl-[ACP] + NADPH + H(+) = hexanoyl-[ACP] + NADP(+) [RHEA:41832]
  (2E)-hexadecenoyl-[ACP] + NADPH + H(+) = hexadecanoyl-[ACP] + NADP(+) [RHEA:41912]
  3-oxooctadecanoyl-[ACP] + NADPH + H(+) = (3R)-hydroxyoctadecanoyl-[ACP] + NADP(+) [RHEA:41920]
  holo-[ACP] + acetyl-CoA = acetyl-[ACP] + CoA [RHEA:41788]
  (2E)-octadecenoyl-[ACP] + NADPH + H(+) = octadecanoyl-[ACP] + NADP(+) [RHEA:41928]
  (2E)-octenoyl-[ACP] + NADPH + H(+) = octanoyl-[ACP] + NADP(+) [RHEA:41848]
  (3R)-hydroxyoctadecanoyl-[ACP] = (2E)-octadecenoyl-[ACP] + H2O [RHEA:41924]
  3-oxododecanoyl-[ACP] + NADPH + H(+) = (3R)-hydroxydodecanoyl-[ACP] + NADP(+) [RHEA:41872]
  (2E)-decenoyl-[ACP] + NADPH + H(+) = decanoyl-[ACP] + NADP(+) [RHEA:41864]
  (2E)-dodecenoyl-[ACP] + NADPH + H(+) = dodecanoyl-[ACP] + NADP(+) [RHEA:41880]
  (2E)-tetradecenoyl-[ACP] + NADPH + H(+) = tetradecanoyl-[ACP] + NADP(+) [RHEA:41896]
  acetyl-[ACP] + malonyl-[ACP] + H(+) = 3-oxobutanoyl-[ACP] + holo-[ACP] + CO2 [RHEA:41800]
  3-oxotetradecanoyl-[ACP] + NADPH + H(+) = (3R)-hydroxytetradecanoyl-[ACP] + NADP(+) [RHEA:41888]
Member: [acyl-carrier-protein] S-malonyltransferase (EC 2.3.1.39). Genes: Atx (PEDTOR_R01001, A0A7K6N9D0)
  holo-[ACP] + malonyl-CoA = malonyl-[ACP] + CoA [RHEA:41792]
Member: very-long-chain (3R)-3-hydroxyacyl-CoA dehydratase (EC 4.2.1.134). Genes: Hacd1 (PEDTOR_R10473, A0A7K6MZL0), Hacd3 (PEDTOR_R08066, A0A7K6NA41), Hacd2 (PEDTOR_R04328, A0A7K6NGT7), Hacd4 (PEDTOR_R09224, A0A7K6NR77)
  a very-long-chain (3R)-3-hydroxyacyl-CoA = a very-long-chain (2E)-enoyl-CoA + H2O [RHEA:45812]
  (3R)-hydroxyhexadecanoyl-CoA = (2E)-hexadecenoyl-CoA + H2O [RHEA:39159]

Pathway: fatty acid biosynthesis (lipid metabolism) in Pedionomus torquatus.
